Coenzyme A biosynthesis in Bdellovibrio bacteriovorus HD100

Class: Cofactor biosynthesis. Proteins placed by automatic annotation (unreviewed entries).

Sub-pathway: CoA from (R)-pantothenate
Step 3 of 5: phosphopantothenoylcysteine decarboxylase (EC 4.1.1.36); phosphopantothenate--cysteine ligase (CTP) (EC 6.3.2.5). Genes: dfp (Bd3562, Q6MHI1)
  N-[(R)-4-phosphopantothenoyl]-L-cysteine + H(+) = (R)-4'-phosphopantetheine + CO2 [RHEA:16793]
  (R)-4'-phosphopantothenate + L-cysteine + CTP = N-[(R)-4-phosphopantothenoyl]-L-cysteine + CMP + diphosphate + H(+) [RHEA:19397]
